Organism: Aquisalimonas asiatica. Proteins placed by automatic annotation (unreviewed entries).

Sub-pathway: L-valine from pyruvate
Step 1 of 4: acetolactate synthase (EC 2.2.1.6). Genes: SAMN04488052_101920 (A0A1H8R0U3), SAMN04488052_11435 (A0A1H8VPU7)
  2 pyruvate + H(+) = (2S)-2-acetolactate + CO2 [RHEA:25249]
Step 2 of 4: ketol-acid reductoisomerase (NADP(+)) (EC 1.1.1.86); ketol-acid reductoisomerase [NAD(P)(+)] (EC 1.1.1.383). Genes: ilvC (SAMN04488052_101919, A0A1H8R1P0)
  (2R)-2,3-dihydroxy-3-methylbutanoate + NADP(+) = (2S)-2-acetolactate + NADPH + H(+) [RHEA:22068]
  (2R,3R)-2,3-dihydroxy-3-methylpentanoate + NADP(+) = (S)-2-ethyl-2-hydroxy-3-oxobutanoate + NADPH + H(+) [RHEA:13493]
Step 3 of 4: dihydroxy-acid dehydratase (EC 4.2.1.9). Genes: ilvD (SAMN04488052_104349, A0A1H8TP12)
  (2R)-2,3-dihydroxy-3-methylbutanoate = 3-methyl-2-oxobutanoate + H2O [RHEA:24809]
  (2R,3R)-2,3-dihydroxy-3-methylpentanoate = (S)-3-methyl-2-oxopentanoate + H2O [RHEA:27694]
Step 4 of 4: branched-chain-amino-acid transaminase (EC 2.6.1.42). Genes: ilvE (SAMN04488052_11286, A0A1H8VHH0)
  L-leucine + 2-oxoglutarate = 4-methyl-2-oxopentanoate + L-glutamate [RHEA:18321]
  L-isoleucine + 2-oxoglutarate = (S)-3-methyl-2-oxopentanoate + L-glutamate [RHEA:24801]
  L-valine + 2-oxoglutarate = 3-methyl-2-oxobutanoate + L-glutamate [RHEA:24813]

Pathway: L-valine biosynthesis (amino-acid biosynthesis) in Aquisalimonas asiatica.
